RNA polymerase - Lactobacillus sp. wkB8
KEGG pathway law03020
Organism: Lactobacillus sp. wkB8 (Prokaryotes > Bacteria > Bacilli > Lactobacillus)
Derived from the reference map by orthology, which does not show that the pathway is active here.
Only part of this genome's gene assignments is listed here.
Class: Genetic Information Processing > Transcription

[Genes]
LACWKB8_1377: DNA-directed RNA polymerase alpha subunit [K03040; EC 2.7.7.6]
LACWKB8_1410: DNA-directed RNA polymerase beta subunit [K03043; EC 2.7.7.6]
LACWKB8_1409: DNA-directed RNA polymerase beta' subunit [K03046; EC 2.7.7.6]
LACWKB8_1468: DNA-directed RNA polymerase delta subunit [K03048]
LACWKB8_1148: DNA-directed RNA polymerase omega subunit [K03060; EC 2.7.7.6]
